One subsystem of 16bestgem Ectocarpus fasciculatus MALE, a genome-scale metabolic model of Ectocarpus fasciculatus: 3 reactions and 9 genes.

- isobutanoyl-CoA + an [apo BCAA dehydrogenase E2 protein] N6-dihydrolipoyl-L-lysine <=> an [apo BCAA dehydrogenase E2 protein] N6-S-[2-methylpropanoyl]dihydrolipoyl-L-lysine + CoA in the cytosol. 2-methylpropanoyl-CoA:enzyme-6-N-(dihydrolipoyl)lysine S-(2-methylpropanoyl)transferase, encoded by E_fasciculatus_M_contig6_15457_1.
- 3-methyl-2-oxobutanoate + a [BCAA dehydrogenase E2 protein] N6-lipoyl-L-lysine + H+ <=> an [apo BCAA dehydrogenase E2 protein] N6-S-[2-methylpropanoyl]dihydrolipoyl-L-lysine + CO2 in the cytosol. 2-keto-isovalerate dehydrogenase (lipoamide), encoded by (E_fasciculatus_M_contig240_8081_1) or (E_fasciculatus_M_contig34_11116_1) or (E_fasciculatus_M_contig6_15456_1) or (E_fasciculatus_M_contig173_5155_1).
- an [apo BCAA dehydrogenase E2 protein] N6-dihydrolipoyl-L-lysine + NAD+ <=> H+ + a [BCAA dehydrogenase E2 protein] N6-lipoyl-L-lysine + NADH in the cytosol. RXN-7719, encoded by (E_fasciculatus_M_contig31_10416_1) or (E_fasciculatus_M_contig224_7527_1) or (E_fasciculatus_M_contig3_9990_1) or (E_fasciculatus_M_contig37_11599_1).

Genes: E_fasciculatus_M_contig240_8081_1, E_fasciculatus_M_contig34_11116_1, E_fasciculatus_M_contig6_15456_1, E_fasciculatus_M_contig173_5155_1, E_fasciculatus_M_contig6_15457_1, E_fasciculatus_M_contig31_10416_1, E_fasciculatus_M_contig224_7527_1, E_fasciculatus_M_contig3_9990_1, E_fasciculatus_M_contig37_11599_1

Subsystem: 2-oxoisovalerate decarboxylation to isobutanoyl-CoA